A KEGG organism pathway
Organism: Coenobita brevimanus (land hermit crab)
Derived from the reference map by orthology, which does not show that the pathway is active here.
Only part of this genome's gene assignments is listed here.

## Reactions
Propanoyl-CoA => (S)-Methylmalonyl-CoA. ATP + Propanoyl-CoA + HCO3- <=> ADP + Orthophosphate + (S)-Methylmalonyl-CoA (R01859, EC 6.4.1.3). Catalysed by propionyl-CoA carboxylase beta subunit: 145394798.
(R)-Methylmalonyl-CoA <=> Succinyl-CoA (R00833, EC 5.4.99.2). Catalysed by methylmalonyl-CoA mutase: 145402807.
Hydrogen peroxide => Oxygen. 2 Hydrogen peroxide <=> Oxygen + 2 H2O (R00009, EC 1.11.1.6). Catalysed by catalase: 145415367.
Hydroxypyruvate => D-Glycerate. D-Glycerate + NAD+ <=> Hydroxypyruvate + NADH + H+ (R01388, EC 1.1.1.81). Catalysed by glyoxylate/hydroxypyruvate reductase: 145399649.
Hydroxypyruvate => D-Glycerate. D-Glycerate + NADP+ <=> Hydroxypyruvate + NADPH + H+ (R01392, EC 1.1.1.79, 1.1.1.81). Catalysed by glyoxylate/hydroxypyruvate reductase: 145399649.
Glycine => Ammonia. Glycine + Tetrahydrofolate + NAD+ <=> 5,10-Methylenetetrahydrofolate + Ammonia + CO2 + NADH + H+ (R01221, EC 1.4.1.27). Catalysed by dihydrolipoyl dehydrogenase: 145404661; glycine cleavage system T protein (aminomethyltransferase): 145395664.
(S)-Malate <=> Oxaloacetate. (S)-Malate + NAD+ <=> Oxaloacetate + NADH + H+ (R00342, EC 1.1.1.37). Catalysed by malate dehydrogenase: Mdh2 (145399825).
Glycolate <=> Glyoxylate. Glycolate + NADP+ <=> Glyoxylate + NADPH + H+ (R00465, EC 1.1.1.79). Catalysed by glyoxylate/hydroxypyruvate reductase: 145399649.
Acetate => Acetyl-CoA. ATP + Acetate + CoA <=> AMP + Diphosphate + Acetyl-CoA (R00235, EC 6.2.1.1). Catalysed by acetyl-CoA synthetase: AcCoAS (145405781), 145414704.

Name of this pathway: Glyoxylate and dicarboxylate metabolism - Coenobita brevimanus (land hermit crab)
KEGG pathway cbrm00630
Class: Metabolism > Carbohydrate metabolism
